# Zpz_sc00747.1.g00070.1.sm.mk targets (part 2 of 2)

Organism: Zoysia pacifica
Source: PlantRegMap

Genes with the motif in their promoter, continued:
Zpz_sc06428.1.g00010.1.sm.mk, Zpz_sc00032.1.g00070.1.sm.mkhc, Zpz_sc00168.1.g00400.1.sm.mkhc, Zpz_sc01108.1.g00090.1.am.mk, Zpz_sc00006.1.g00210.1.am.mkhc, Zpz_sc00026.1.g01060.1.am.mk, Zpz_sc00001.1.g00180.1.sm.mkhc, Zpz_sc00803.1.g00040.1.sm.mk, Zpz_sc03019.1.g00030.1.sm.mk, Zpz_sc00362.1.g00170.1.am.mk, Zpz_sc03028.1.g00090.1.sm.mkhc, Zpz_sc04403.1.g00040.1.am.mk, Zpz_sc00973.1.g00120.1.sm.mkhc, Zpz_sc00227.1.g00140.1.am.mk, Zpz_sc02968.1.g00050.1.sm.mkhc, Zpz_sc01045.1.g00060.1.am.mk, Zpz_sc04925.1.g00010.1.am.mk, Zpz_sc00670.1.g00200.1.sm.mk, Zpz_sc02181.1.g00080.1.am.mk, Zpz_sc01617.1.g00060.1.am.mk, Zpz_sc02016.1.g00160.1.am.mk, Zpz_sc03023.1.g00030.1.am.mk, Zpz_sc03899.1.g00030.1.am.mk, Zpz_sc00071.1.g00130.1.am.mk, Zpz_sc00370.1.g00370.1.sm.mkhc,
Zpz_sc00426.1.g00040.1.sm.mkhc, Zpz_sc03116.1.g00050.1.am.mk, Zpz_sc02431.1.g00130.1.am.mk, Zpz_sc00470.1.g00280.1.sm.mk, Zpz_sc01550.1.g00070.1.sm.mkhc, Zpz_sc00531.1.g00050.1.sm.mk, Zpz_sc03813.1.g00010.1.am.mk, Zpz_sc00127.1.g00200.1.sm.mkhc, Zpz_sc00151.1.g00410.1.sm.mk, Zpz_sc03222.1.g00050.1.sm.mkhc, Zpz_sc09045.1.g00010.1.am.mk, Zpz_sc02520.1.g00040.1.am.mk, Zpz_sc00621.1.g00250.1.sm.mk, Zpz_sc01193.1.g00090.1.sm.mk, Zpz_sc00101.1.g00240.1.am.mk, Zpz_sc02285.1.g00090.1.am.mk, Zpz_sc03375.1.g00020.1.sm.mk, Zpz_sc00038.1.g00210.1.am.mk, Zpz_sc00248.1.g00100.1.am.mk, Zpz_sc04509.1.g00030.1.am.mk, Zpz_sc02705.1.g00070.1.am.mk, Zpz_sc01198.1.g00200.1.am.mk, Zpz_sc02015.1.g00070.1.am.mk, Zpz_sc02088.1.g00090.1.es.mkhc, Zpz_sc01630.1.g00010.1.am.mk,
Zpz_sc02643.1.g00090.1.am.mk, Zpz_sc03066.1.g00040.1.sm.mkhc, Zpz_sc01630.1.g00020.1.am.mk, Zpz_sc00064.1.g00100.1.am.mkhc, Zpz_sc01110.1.g00020.1.am.mk, Zpz_sc00055.1.g00470.1.sm.mkhc, Zpz_sc00578.1.g00220.1.am.mk, Zpz_sc02778.1.g00080.1.sm.mk, Zpz_sc00397.1.g00080.1.sm.mk, Zpz_sc02323.1.g00050.1.am.mk, Zpz_sc00268.1.g00040.1.am.mkhc, Zpz_sc02370.1.g00030.1.am.mk, Zpz_sc01759.1.g00060.1.am.mkhc, Zpz_sc00048.1.g00350.1.sm.mk, Zpz_sc00168.1.g00050.1.sm.mkhc, Zpz_sc02699.1.g00030.1.sm.mkhc, Zpz_sc00316.1.g00060.1.am.mk, Zpz_sc06589.1.g00020.1.am.mk, Zpz_sc01673.1.g00070.1.am.mk, Zpz_sc03580.1.g00030.1.sm.mkhc, Zpz_sc02030.1.g00080.1.am.mk, Zpz_sc02250.1.g00090.1.am.mk, Zpz_sc01280.1.g00070.1.am.mk, Zpz_sc02981.1.g00010.1.am.mk, Zpz_sc02491.1.g00040.1.sm.mkhc,
Zpz_sc00622.1.g00260.1.am.mk, Zpz_sc01222.1.g00060.1.sm.mkhc, Zpz_sc01331.1.g00070.1.am.mk, Zpz_sc00013.1.g00550.1.am.mk, Zpz_sc03536.1.g00040.1.sm.mk, Zpz_sc00796.1.g00070.1.sm.mkhc, Zpz_sc01451.1.g00050.1.am.mkhc, Zpz_sc01732.1.g00050.1.am.mk, Zpz_sc01220.1.g00080.1.am.mk, Zpz_sc00385.1.g00170.1.am.mk, Zpz_sc00051.1.g00100.1.sm.mk, Zpz_sc00056.1.g00280.1.am.mk, Zpz_sc06159.1.g00010.1.sm.mkhc, Zpz_sc05041.1.g00010.1.am.mk, Zpz_sc02238.1.g00100.1.am.mk, Zpz_sc04363.1.g00020.1.sm.mkhc, Zpz_sc04103.1.g00040.1.am.mk, Zpz_sc04387.1.g00030.1.am.mk, Zpz_sc02306.1.g00090.1.sm.mk, Zpz_sc02650.1.g00030.1.sm.mkhc, Zpz_sc01965.1.g00030.1.sm.mkhc, Zpz_sc01115.1.g00040.1.sm.mk, Zpz_sc02131.1.g00040.1.am.mk, Zpz_sc11152.1.g00010.1.sm.mk, Zpz_sc01168.1.g00030.1.am.mk,
Zpz_sc00761.1.g00140.1.sm.mk, Zpz_sc04336.1.g00040.1.am.mk, Zpz_sc00001.1.g01110.1.am.mk, Zpz_sc01144.1.g00110.1.sm.mk, Zpz_sc02075.1.g00170.1.sm.mkhc, Zpz_sc04958.1.g00020.1.am.mk, Zpz_sc00251.1.g00300.1.am.mk, Zpz_sc01192.1.g00120.1.sm.mk, Zpz_sc00209.1.g00470.1.am.mk, Zpz_sc00144.1.g00010.1.am.mk, Zpz_sc04630.1.g00020.1.am.mk, Zpz_sc00079.1.g00130.1.sm.mk, Zpz_sc00292.1.g00160.1.sm.mkhc, Zpz_sc00034.1.g00650.1.sm.mkhc, Zpz_sc00181.1.g00180.1.sm.mk, Zpz_sc04882.1.g00010.1.am.mk, Zpz_sc06429.1.g00010.1.am.mk, Zpz_sc02234.1.g00040.1.am.mkhc, Zpz_sc00434.1.g00380.1.am.mk, Zpz_sc01631.1.g00010.1.am.mk, Zpz_sc00140.1.g00380.1.am.mkhc, Zpz_sc08173.1.g00010.1.am.mk, Zpz_sc00322.1.g00460.1.am.mkhc, Zpz_sc06418.1.g00010.1.am.mk, Zpz_sc03503.1.g00040.1.am.mk,
Zpz_sc01942.1.g00150.1.am.mk, Zpz_sc02469.1.g00020.1.am.mkhc, Zpz_sc03603.1.g00050.1.sm.mkhc, Zpz_sc01837.1.g00010.1.am.mk, Zpz_sc00644.1.g00080.1.am.mk, Zpz_sc00006.1.g00400.1.am.mk, Zpz_sc05903.1.g00010.1.sm.mk, Zpz_sc01801.1.g00100.1.am.mkhc, Zpz_sc00035.1.g00600.1.sm.mk, Zpz_sc00454.1.g00010.1.am.mk, Zpz_sc01057.1.g00030.1.am.mkhc, Zpz_sc00121.1.g00430.1.sm.mkhc, Zpz_sc00301.1.g00080.1.am.mkhc, Zpz_sc00979.1.g00020.1.am.mk, Zpz_sc00543.1.g00250.1.am.mk, Zpz_sc03633.1.g00020.1.am.mk, Zpz_sc05214.1.g00050.1.am.mk, Zpz_sc03203.1.g00020.1.am.mk, Zpz_sc00300.1.g00290.1.am.mk, Zpz_sc02277.1.g00070.1.sm.mkhc, Zpz_sc04160.1.g00010.1.am.mk, Zpz_sc00921.1.g00100.1.am.mk, Zpz_sc01824.1.g00090.1.am.mk, Zpz_sc02113.1.g00060.1.am.mk, Zpz_sc01254.1.g00180.1.sm.mkhc,
Zpz_sc01032.1.g00020.1.am.mk, Zpz_sc03130.1.g00020.1.am.mk, Zpz_sc04302.1.g00040.1.am.mk, Zpz_sc00362.1.g00010.1.sm.mkhc, Zpz_sc03170.1.g00060.1.am.mk, Zpz_sc01258.1.g00180.1.am.mk, Zpz_sc00316.1.g00340.1.am.mk, Zpz_sc02039.1.g00030.1.am.mk, Zpz_sc00097.1.g00540.1.sm.mkhc, Zpz_sc00924.1.g00040.1.am.mk, Zpz_sc02914.1.g00050.1.am.mkhc, Zpz_sc00092.1.g00020.1.am.mk, Zpz_sc00288.1.g00290.1.am.mk, Zpz_sc03380.1.g00050.1.am.mk, Zpz_sc00772.1.g00210.1.sm.mkhc, Zpz_sc00104.1.g00190.1.sm.mkhc, Zpz_sc00788.1.g00110.1.am.mk, Zpz_sc01924.1.g00070.1.am.mk, Zpz_sc05055.1.g00010.1.am.mk, Zpz_sc01392.1.g00030.1.sm.mkhc, Zpz_sc00045.1.g00670.1.am.mk, Zpz_sc01899.1.g00060.1.sm.mk, Zpz_sc00193.1.g00040.1.am.mk, Zpz_sc04234.1.g00020.1.am.mk, Zpz_sc00374.1.g00060.1.sm.mkhc,
Zpz_sc01937.1.g00110.1.am.mk, Zpz_sc00123.1.g00250.1.am.mk, Zpz_sc02089.1.g00040.1.am.mk, Zpz_sc00034.1.g00380.1.am.mk, Zpz_sc00392.1.g00120.1.am.mk, Zpz_sc00209.1.g00020.1.am.mk, Zpz_sc02864.1.g00090.1.am.mk, Zpz_sc00583.1.g00110.1.am.mk, Zpz_sc01709.1.g00020.1.am.mk, Zpz_sc02144.1.g00070.1.sm.mk, Zpz_sc00759.1.g00040.1.sm.mk, Zpz_sc00303.1.g00050.1.am.mkhc, Zpz_sc00269.1.g00130.1.sm.mk, Zpz_sc00736.1.g00010.1.am.mk, Zpz_sc01545.1.g00030.1.sm.mk, Zpz_sc04236.1.g00050.1.am.mk, Zpz_sc00165.1.g00640.1.am.mk, Zpz_sc01296.1.g00040.1.sm.mkhc, Zpz_sc03136.1.g00130.1.am.mk, Zpz_sc03633.1.g00030.1.sm.mkhc, Zpz_sc02272.1.g00080.1.am.mk, Zpz_sc03088.1.g00030.1.am.mk, Zpz_sc01465.1.g00020.1.am.mk, Zpz_sc00144.1.g00040.1.sm.mkhc, Zpz_sc00535.1.g00320.1.am.mkhc,
Zpz_sc00439.1.g00130.1.am.mk, Zpz_sc00418.1.g00250.1.sm.mk, Zpz_sc01761.1.g00130.1.sm.mkhc, Zpz_sc02470.1.g00080.1.am.mk, Zpz_sc01290.1.g00070.1.am.mk, Zpz_sc00755.1.g00070.1.am.mk, Zpz_sc00167.1.g00020.1.sm.mk, Zpz_sc02649.1.g00040.1.am.mk, Zpz_sc02137.1.g00080.1.sm.mkhc, Zpz_sc04413.1.g00030.1.am.mk, Zpz_sc00737.1.g00070.1.am.mk, Zpz_sc03178.1.g00020.1.am.mk, Zpz_sc00060.1.g00400.1.am.mk, Zpz_sc01667.1.g00100.1.am.mk, Zpz_sc03743.1.g00010.1.am.mk, Zpz_sc00120.1.g00530.1.sm.mk, Zpz_sc00676.1.g00100.1.am.mk, Zpz_sc01309.1.g00030.1.sm.mk, Zpz_sc00047.1.g00350.1.sm.mkhc, Zpz_sc00588.1.g00250.1.am.mk, Zpz_sc01993.1.g00040.1.sm.mk, Zpz_sc07187.1.g00010.1.am.mk, Zpz_sc02414.1.g00130.1.sm.mk, Zpz_sc00119.1.g00550.1.am.mk, Zpz_sc03737.1.g00030.1.am.mk,
Zpz_sc00346.1.g00040.1.am.mk, Zpz_sc00072.1.g00400.1.am.mkhc, Zpz_sc01027.1.g00110.1.sm.mk, Zpz_sc00069.1.g00050.1.sm.mkhc, Zpz_sc01107.1.g00230.1.sm.mk, Zpz_sc01123.1.g00010.1.am.mk, Zpz_sc02725.1.g00070.1.sm.mkhc, Zpz_sc00943.1.g00080.1.am.mk, Zpz_sc01995.1.g00050.1.am.mk, Zpz_sc00341.1.g00160.1.am.mk, Zpz_sc01064.1.g00080.1.am.mkhc, Zpz_sc02532.1.g00020.1.am.mk, Zpz_sc00376.1.g00070.1.sm.mk, Zpz_sc00209.1.g00480.1.am.mk, Zpz_sc00915.1.g00070.1.sm.mkhc, Zpz_sc00007.1.g00700.1.am.mk, Zpz_sc02701.1.g00010.1.am.mk, Zpz_sc01861.1.g00110.1.am.mk, Zpz_sc00021.1.g00510.1.sm.mk, Zpz_sc05043.1.g00010.1.am.mk, Zpz_sc00184.1.g00070.1.am.mk, Zpz_sc02227.1.g00040.1.sm.mk, Zpz_sc05592.1.g00010.1.am.mk, Zpz_sc03534.1.g00040.1.sm.mk, Zpz_sc00015.1.g01040.1.am.mk,
Zpz_sc01268.1.g00020.1.am.mk, Zpz_sc00483.1.g00260.1.am.mkhc, Zpz_sc02456.1.g00070.1.am.mk, Zpz_sc00659.1.g00170.1.sm.mk, Zpz_sc01097.1.g00030.1.sm.mk, Zpz_sc00246.1.g00280.1.am.mk, Zpz_sc00045.1.g00270.1.am.mk, Zpz_sc00063.1.g00220.1.am.mk, Zpz_sc03381.1.g00020.1.sm.mk, Zpz_sc00948.1.g00030.1.sm.mkhc, Zpz_sc00939.1.g00200.1.sm.mkhc, Zpz_sc00048.1.g00070.1.sm.mkhc, Zpz_sc00103.1.g00230.1.sm.mkhc, Zpz_sc03463.1.g00010.1.sm.mk, Zpz_sc01454.1.g00240.1.sm.mkhc, Zpz_sc00306.1.g00220.1.am.mk, Zpz_sc07957.1.g00010.1.am.mk, Zpz_sc00031.1.g00320.1.sm.mk, Zpz_sc02512.1.g00020.1.sm.mk, Zpz_sc02161.1.g00100.1.am.mk, Zpz_sc00534.1.g00130.1.am.mk, Zpz_sc03461.1.g00020.1.am.mkhc, Zpz_sc00016.1.g00200.1.sm.mkhc, Zpz_sc01471.1.g00030.1.sm.mkhc, Zpz_sc00207.1.g00060.1.sm.mkhc,
Zpz_sc02979.1.g00030.1.am.mk, Zpz_sc00030.1.g00370.1.sm.mk, Zpz_sc02421.1.g00010.1.am.mk, Zpz_sc00865.1.g00300.1.am.mk, Zpz_sc03451.1.g00040.1.am.mk, Zpz_sc00033.1.g00750.1.am.mk, Zpz_sc00362.1.g00150.1.sm.mk, Zpz_sc01067.1.g00020.1.sm.mkhc, Zpz_sc00441.1.g00210.1.am.mkhc, Zpz_sc03448.1.g00100.1.am.mk, Zpz_sc00047.1.g00390.1.am.mk, Zpz_sc00804.1.g00140.1.am.mk, Zpz_sc01680.1.g00130.1.am.mk, Zpz_sc02393.1.g00110.1.sm.mkhc, Zpz_sc00821.1.g00070.1.sm.mk, Zpz_sc04450.1.g00040.1.am.mk, Zpz_sc01495.1.g00020.1.am.mk, Zpz_sc02060.1.g00070.1.am.mk, Zpz_sc01681.1.g00120.1.sm.mkhc, Zpz_sc03416.1.g00010.1.am.mk, Zpz_sc03735.1.g00030.1.am.mk, Zpz_sc00002.1.g00130.1.sm.mk, Zpz_sc00264.1.g00350.1.am.mk, Zpz_sc01665.1.g00060.1.am.mkhc, Zpz_sc03410.1.g00030.1.am.mk,
Zpz_sc03291.1.g00030.1.am.mk, Zpz_sc01223.1.g00050.1.am.mk, Zpz_sc06915.1.g00010.1.am.mk, Zpz_sc00005.1.g00330.1.sm.mk, Zpz_sc00755.1.g00100.1.am.mk, Zpz_sc00538.1.g00060.1.am.mk, Zpz_sc00183.1.g00220.1.sm.mkhc, Zpz_sc01771.1.g00080.1.sm.mk, Zpz_sc02245.1.g00100.1.sm.mkhc, Zpz_sc01166.1.g00120.1.am.mk, Zpz_sc00404.1.g00040.1.sm.mkhc, Zpz_sc00327.1.g00160.1.am.mk, Zpz_sc05109.1.g00010.1.am.mk, Zpz_sc01135.1.g00060.1.am.mk, Zpz_sc02114.1.g00070.1.am.mk, Zpz_sc00544.1.g00070.1.am.mk, Zpz_sc00187.1.g00490.1.sm.mkhc, Zpz_sc00282.1.g00150.1.sm.mk, Zpz_sc00198.1.g00100.1.sm.mk, Zpz_sc00109.1.g00570.1.sm.mkhc, Zpz_sc00341.1.g00340.1.am.mk, Zpz_sc00001.1.g00790.1.am.mkhc, Zpz_sc01178.1.g00140.1.am.mk, Zpz_sc02513.1.g00050.1.sm.mk, Zpz_sc04237.1.g00010.1.sm.mk,
Zpz_sc00109.1.g00700.1.am.mk, Zpz_sc00418.1.g00260.1.sm.mkhc, Zpz_sc03013.1.g00040.1.sm.mkhc, Zpz_sc00769.1.g00230.1.sm.mkhc, Zpz_sc00341.1.g00140.1.am.mkhc, Zpz_sc01344.1.g00040.1.am.mk, Zpz_sc01553.1.g00050.1.sm.mkhc, Zpz_sc02501.1.g00040.1.am.mk, Zpz_sc00315.1.g00190.1.sm.mk, Zpz_sc00635.1.g00210.1.am.mkhc, Zpz_sc03000.1.g00040.1.am.mk, Zpz_sc05237.1.g00010.1.sm.mkhc, Zpz_sc00121.1.g00360.1.am.mk, Zpz_sc05169.1.g00030.1.sm.mkhc, Zpz_sc00684.1.g00060.1.am.mk, Zpz_sc02312.1.g00100.1.am.mk, Zpz_sc00653.1.g00130.1.sm.mkhc, Zpz_sc00422.1.g00370.1.sm.mk, Zpz_sc00055.1.g00460.1.am.mk, Zpz_sc02384.1.g00030.1.am.mk, Zpz_sc01305.1.g00080.1.am.mkhc, Zpz_sc01156.1.g00130.1.am.mk, Zpz_sc00095.1.g00430.1.sm.mkhc, Zpz_sc00363.1.g00330.1.sm.mk, Zpz_sc00109.1.g00580.1.am.mkhc,
Zpz_sc01216.1.g00090.1.sm.mkhc, Zpz_sc01378.1.g00070.1.sm.mk, Zpz_sc00606.1.g00290.1.sm.mkhc, Zpz_sc00101.1.g00170.1.sm.mk, Zpz_sc02117.1.g00020.1.sm.mkhc, Zpz_sc00001.1.g01570.1.am.mk, Zpz_sc03526.1.g00080.1.sm.mk, Zpz_sc00393.1.g00140.1.am.mkhc, Zpz_sc01409.1.g00070.1.am.mk, Zpz_sc00168.1.g00070.1.am.mk, Zpz_sc01870.1.g00030.1.sm.mkhc, Zpz_sc00395.1.g00300.1.es.mkhc, Zpz_sc02764.1.g00010.1.am.mk, Zpz_sc00984.1.g00170.1.am.mk, Zpz_sc00002.1.g01440.1.am.mk, Zpz_sc04706.1.g00020.1.sm.mkhc, Zpz_sc02377.1.g00090.1.am.mk, Zpz_sc00107.1.g00100.1.sm.mkhc, Zpz_sc01231.1.g00090.1.am.mk, Zpz_sc00034.1.g00810.1.am.mk, Zpz_sc01793.1.g00160.1.sm.mk, Zpz_sc03798.1.g00010.1.sm.mk, Zpz_sc03138.1.g00010.1.sm.mkhc, Zpz_sc01819.1.g00080.1.sm.mk, Zpz_sc00092.1.g00050.1.sm.mk,
Zpz_sc03997.1.g00070.1.am.mk, Zpz_sc01084.1.g00020.1.am.mk, Zpz_sc01599.1.g00020.1.sm.mk, Zpz_sc00172.1.g00370.1.sm.mk, Zpz_sc04979.1.g00040.1.sm.mk, Zpz_sc03449.1.g00040.1.am.mk, Zpz_sc00024.1.g00230.1.sm.mk, Zpz_sc00753.1.g00060.1.am.mk, Zpz_sc01312.1.g00130.1.sm.mk, Zpz_sc01762.1.g00150.1.sm.mk, Zpz_sc05873.1.g00020.1.sm.mk, Zpz_sc02083.1.g00050.1.sm.mk, Zpz_sc00788.1.g00020.1.am.mk, Zpz_sc00829.1.g00060.1.sm.mk, Zpz_sc00124.1.g00160.1.sm.mkhc, Zpz_sc02843.1.g00060.1.am.mk, Zpz_sc01339.1.g00130.1.am.mk, Zpz_sc00271.1.g00180.1.am.mk, Zpz_sc04900.1.g00030.1.am.mk, Zpz_sc01569.1.g00040.1.am.mk, Zpz_sc05026.1.g00040.1.am.mk, Zpz_sc02028.1.g00100.1.sm.mkhc, Zpz_sc00318.1.g00010.1.am.mk, Zpz_sc00529.1.g00120.1.am.mkhc, Zpz_sc01171.1.g00040.1.sm.mk,
Zpz_sc06278.1.g00020.1.am.mk, Zpz_sc00894.1.g00070.1.am.mkhc, Zpz_sc01499.1.g00110.1.am.mk, Zpz_sc01653.1.g00160.1.am.mk, Zpz_sc00080.1.g00200.1.sm.mk, Zpz_sc00142.1.g00200.1.am.mk, Zpz_sc01655.1.g00050.1.am.mk, Zpz_sc06186.1.g00010.1.am.mk, Zpz_sc01346.1.g00120.1.am.mk, Zpz_sc00767.1.g00080.1.es.mkhc, Zpz_sc00911.1.g00200.1.am.mk, Zpz_sc01793.1.g00130.1.am.mk, Zpz_sc01236.1.g00060.1.am.mk, Zpz_sc00582.1.g00130.1.am.mkhc, Zpz_sc00189.1.g00050.1.am.mk, Zpz_sc04125.1.g00020.1.am.mk, Zpz_sc00514.1.g00170.1.am.mk, Zpz_sc04528.1.g00020.1.sm.mk, Zpz_sc00651.1.g00150.1.am.mk, Zpz_sc00121.1.g00420.1.sm.mk, Zpz_sc00878.1.g00090.1.am.mk, Zpz_sc01396.1.g00030.1.sm.mk, Zpz_sc04084.1.g00020.1.am.mk, Zpz_sc01170.1.g00010.1.am.mk, Zpz_sc04227.1.g00030.1.am.mk,
Zpz_sc00034.1.g00660.1.am.mk, Zpz_sc00480.1.g00210.1.am.mk, Zpz_sc01663.1.g00160.1.sm.mk, Zpz_sc01013.1.g00060.1.sm.mk, Zpz_sc00011.1.g00170.1.am.mk, Zpz_sc03221.1.g00070.1.am.mk, Zpz_sc00596.1.g00140.1.am.mk, Zpz_sc01072.1.g00160.1.am.mk, Zpz_sc03533.1.g00050.1.sm.mkhc, Zpz_sc02024.1.g00020.1.am.mk, Zpz_sc00168.1.g00410.1.am.mk, Zpz_sc06929.1.g00010.1.am.mk, Zpz_sc01044.1.g00100.1.am.mk, Zpz_sc01551.1.g00050.1.am.mk, Zpz_sc01595.1.g00080.1.am.mk, Zpz_sc00317.1.g00040.1.am.mk, Zpz_sc00200.1.g00130.1.sm.mk, Zpz_sc00931.1.g00090.1.am.mk, Zpz_sc03932.1.g00050.1.am.mk, Zpz_sc00899.1.g00180.1.am.mk, Zpz_sc00680.1.g00070.1.sm.mk, Zpz_sc00667.1.g00170.1.am.mk, Zpz_sc01273.1.g00100.1.am.mk, Zpz_sc00545.1.g00100.1.am.mk, Zpz_sc01211.1.g00010.1.am.mk,
Zpz_sc00300.1.g00300.1.am.mk, Zpz_sc00174.1.g00030.1.am.mk, Zpz_sc00822.1.g00010.1.sm.mk, Zpz_sc01070.1.g00040.1.am.mk, Zpz_sc03347.1.g00040.1.am.mk, Zpz_sc05323.1.g00010.1.am.mk, Zpz_sc00242.1.g00240.1.am.mkhc, Zpz_sc01329.1.g00110.1.sm.mkhc, Zpz_sc01920.1.g00060.1.am.mk, Zpz_sc00579.1.g00060.1.am.mk, Zpz_sc01264.1.g00110.1.am.mk, Zpz_sc00543.1.g00300.1.am.mk, Zpz_sc00666.1.g00130.1.am.mkhc, Zpz_sc02032.1.g00160.1.sm.mkhc, Zpz_sc00065.1.g00120.1.sm.mkhc, Zpz_sc01702.1.g00100.1.am.mk, Zpz_sc02253.1.g00030.1.am.mk, Zpz_sc02824.1.g00050.1.am.mk, Zpz_sc04603.1.g00050.1.am.mk, Zpz_sc01539.1.g00150.1.am.mk, Zpz_sc02340.1.g00080.1.am.mkhc, Zpz_sc00278.1.g00210.1.sm.mk, Zpz_sc04299.1.g00060.1.es.mkhc, Zpz_sc00418.1.g00030.1.am.mk, Zpz_sc01644.1.g00030.1.sm.mkhc,
Zpz_sc00016.1.g01290.1.sm.mkhc, Zpz_sc06164.1.g00010.1.sm.mk, Zpz_sc00356.1.g00130.1.sm.mk, Zpz_sc01069.1.g00130.1.am.mk, Zpz_sc00198.1.g00170.1.am.mk, Zpz_sc00159.1.g00110.1.sm.mk, Zpz_sc00267.1.g00390.1.sm.mkhc, Zpz_sc00675.1.g00040.1.am.mk, Zpz_sc02357.1.g00030.1.sm.mk, Zpz_sc00944.1.g00060.1.sm.mkhc, Zpz_sc01203.1.g00040.1.am.mk, Zpz_sc01146.1.g00250.1.sm.mkhc, Zpz_sc01738.1.g00040.1.sm.mkhc, Zpz_sc04215.1.g00010.1.am.mk, Zpz_sc03713.1.g00030.1.am.mk, Zpz_sc02442.1.g00130.1.am.mk, Zpz_sc01203.1.g00010.1.am.mk, Zpz_sc04026.1.g00060.1.am.mk, Zpz_sc01447.1.g00060.1.am.mk, Zpz_sc00221.1.g00060.1.sm.mk, Zpz_sc00083.1.g00270.1.sm.mk, Zpz_sc00046.1.g00230.1.sm.mk, Zpz_sc00144.1.g00050.1.am.mk, Zpz_sc00304.1.g00320.1.am.mk, Zpz_sc00441.1.g00110.1.am.mk,
Zpz_sc00537.1.g00150.1.am.mk, Zpz_sc00102.1.g00080.1.am.mk, Zpz_sc01243.1.g00150.1.am.mk, Zpz_sc04144.1.g00010.1.sm.mk, Zpz_sc01049.1.g00080.1.am.mk, Zpz_sc00948.1.g00140.1.am.mk, Zpz_sc00155.1.g00540.1.am.mk, Zpz_sc00826.1.g00040.1.am.mk, Zpz_sc00036.1.g00590.1.am.mk, Zpz_sc01862.1.g00170.1.am.mkhc, Zpz_sc02287.1.g00070.1.sm.mk, Zpz_sc03130.1.g00090.1.am.mk, Zpz_sc00761.1.g00130.1.sm.mkhc, Zpz_sc01374.1.g00020.1.am.mk, Zpz_sc00114.1.g00010.1.am.mk, Zpz_sc00123.1.g00230.1.am.mk, Zpz_sc00766.1.g00050.1.am.mk, Zpz_sc03582.1.g00070.1.sm.mk, Zpz_sc00098.1.g00190.1.am.mk, Zpz_sc00175.1.g00280.1.sm.mk, Zpz_sc00937.1.g00140.1.am.mk, Zpz_sc00768.1.g00140.1.am.mk, Zpz_sc02333.1.g00120.1.am.mk, Zpz_sc02333.1.g00110.1.am.mkhc, Zpz_sc00113.1.g00370.1.sm.mkhc,
Zpz_sc03358.1.g00030.1.am.mk, Zpz_sc02556.1.g00100.1.am.mk, Zpz_sc00676.1.g00110.1.am.mk, Zpz_sc02060.1.g00080.1.sm.mk, Zpz_sc03534.1.g00090.1.sm.mkhc, Zpz_sc07888.1.g00010.1.am.mk, Zpz_sc00819.1.g00060.1.am.mk, Zpz_sc05379.1.g00010.1.am.mk, Zpz_sc08846.1.g00010.1.am.mk, Zpz_sc01279.1.g00020.1.am.mk, Zpz_sc01962.1.g00040.1.sm.mk, Zpz_sc00288.1.g00300.1.am.mk, Zpz_sc00013.1.g00200.1.am.mk, Zpz_sc02229.1.g00070.1.sm.mk, Zpz_sc00667.1.g00090.1.sm.mk, Zpz_sc00125.1.g00330.1.am.mk, Zpz_sc00015.1.g00640.1.sm.mkhc, Zpz_sc01391.1.g00080.1.am.mk, Zpz_sc03246.1.g00020.1.sm.mk, Zpz_sc02918.1.g00040.1.am.mk, Zpz_sc00259.1.g00290.1.am.mk, Zpz_sc01862.1.g00150.1.am.mk, Zpz_sc01084.1.g00030.1.sm.mk, Zpz_sc01801.1.g00060.1.am.mk, Zpz_sc00255.1.g00040.1.am.mk,
Zpz_sc02892.1.g00020.1.am.mk, Zpz_sc00485.1.g00230.1.es.mkhc, Zpz_sc00420.1.g00040.1.am.mk, Zpz_sc02075.1.g00180.1.sm.mk, Zpz_sc00324.1.g00130.1.sm.mk, Zpz_sc03643.1.g00020.1.sm.mk, Zpz_sc00970.1.g00100.1.am.mkhc, Zpz_sc00771.1.g00100.1.am.mk, Zpz_sc00357.1.g00040.1.am.mk, Zpz_sc00928.1.g00070.1.sm.mkhc, Zpz_sc01096.1.g00110.1.sm.mkhc, Zpz_sc03796.1.g00010.1.sm.mkhc, Zpz_sc03192.1.g00030.1.am.mk, Zpz_sc00496.1.g00220.1.sm.mkhc, Zpz_sc01888.1.g00130.1.am.mk, Zpz_sc00258.1.g00490.1.sm.mk, Zpz_sc07859.1.g00010.1.am.mk, Zpz_sc01183.1.g00010.1.am.mk, Zpz_sc03254.1.g00050.1.am.mk, Zpz_sc01243.1.g00040.1.am.mk, Zpz_sc00630.1.g00070.1.am.mk, Zpz_sc01763.1.g00090.1.am.mk, Zpz_sc00308.1.g00160.1.am.mk, Zpz_sc04748.1.g00010.1.am.mk, Zpz_sc00053.1.g00500.1.sm.mk,
Zpz_sc02028.1.g00020.1.am.mk, Zpz_sc00587.1.g00030.1.sm.mk, Zpz_sc05317.1.g00010.1.am.mk, Zpz_sc00868.1.g00020.1.am.mk, Zpz_sc00237.1.g00370.1.am.mk, Zpz_sc01763.1.g00100.1.am.mk, Zpz_sc00057.1.g00140.1.am.mk, Zpz_sc01532.1.g00040.1.sm.mk, Zpz_sc00034.1.g00270.1.sm.mk, Zpz_sc00079.1.g00120.1.am.mkhc, Zpz_sc02840.1.g00090.1.am.mk, Zpz_sc00194.1.g00560.1.sm.mk, Zpz_sc00312.1.g00280.1.sm.mk, Zpz_sc00405.1.g00030.1.am.mk, Zpz_sc00372.1.g00330.1.sm.mk, Zpz_sc00651.1.g00140.1.am.mk, Zpz_sc01621.1.g00070.1.am.mk, Zpz_sc00903.1.g00190.1.sm.mk, Zpz_sc03741.1.g00060.1.am.mk, Zpz_sc00627.1.g00300.1.sm.mkhc, Zpz_sc01458.1.g00180.1.am.mk, Zpz_sc00451.1.g00010.1.am.mk, Zpz_sc01350.1.g00020.1.am.mk, Zpz_sc00576.1.g00040.1.sm.mkhc, Zpz_sc00155.1.g00140.1.sm.mk,
Zpz_sc01331.1.g00290.1.am.mk, Zpz_sc00092.1.g00160.1.sm.mkhc, Zpz_sc03236.1.g00070.1.am.mk, Zpz_sc00076.1.g00060.1.am.mk, Zpz_sc00095.1.g00220.1.am.mk, Zpz_sc00466.1.g00350.1.am.mk, Zpz_sc02507.1.g00050.1.am.mk, Zpz_sc02857.1.g00040.1.sm.mk, Zpz_sc01403.1.g00100.1.am.mk, Zpz_sc02309.1.g00080.1.sm.mkhc, Zpz_sc01069.1.g00020.1.am.mk, Zpz_sc02954.1.g00070.1.am.mk, Zpz_sc01411.1.g00020.1.am.mk, Zpz_sc00516.1.g00180.1.am.mk, Zpz_sc00588.1.g00140.1.am.mk, Zpz_sc00132.1.g00230.1.sm.mkhc, Zpz_sc00279.1.g00400.1.am.mk, Zpz_sc01804.1.g00060.1.sm.mk, Zpz_sc00147.1.g00160.1.am.mk, Zpz_sc00876.1.g00060.1.am.mk, Zpz_sc03629.1.g00070.1.am.mk, Zpz_sc00077.1.g00270.1.sm.mkhc, Zpz_sc01730.1.g00100.1.sm.mk, Zpz_sc00174.1.g00590.1.am.mkhc, Zpz_sc02291.1.g00040.1.sm.mkhc,
Zpz_sc00022.1.g00890.1.am.mk, Zpz_sc01414.1.g00020.1.am.mk, Zpz_sc00950.1.g00050.1.am.mk, Zpz_sc01042.1.g00060.1.am.mk, Zpz_sc00986.1.g00080.1.sm.mk, Zpz_sc00045.1.g00710.1.sm.mkhc, Zpz_sc00154.1.g00070.1.am.mk, Zpz_sc00805.1.g00010.1.sm.mk, Zpz_sc00539.1.g00260.1.sm.mk, Zpz_sc00170.1.g00090.1.am.mk, Zpz_sc00800.1.g00040.1.am.mk, Zpz_sc00399.1.g00170.1.am.mk, Zpz_sc00424.1.g00090.1.sm.mk, Zpz_sc04051.1.g00010.1.am.mkhc, Zpz_sc00504.1.g00020.1.sm.mkhc, Zpz_sc01936.1.g00060.1.am.mk, Zpz_sc01377.1.g00110.1.am.mk, Zpz_sc00919.1.g00240.1.es.mkhc, Zpz_sc03383.1.g00100.1.am.mk, Zpz_sc00814.1.g00080.1.am.mk, Zpz_sc01499.1.g00020.1.am.mkhc, Zpz_sc00021.1.g00690.1.am.mk, Zpz_sc01051.1.g00070.1.am.mk, Zpz_sc00620.1.g00230.1.am.mk, Zpz_sc00395.1.g00380.1.am.mkhc,
Zpz_sc00719.1.g00070.1.am.mk, Zpz_sc00092.1.g00110.1.sm.mkhc, Zpz_sc00036.1.g00450.1.am.mkhc, Zpz_sc03449.1.g00050.1.sm.mkhc, Zpz_sc00767.1.g00130.1.am.mk, Zpz_sc02773.1.g00010.1.sm.mk, Zpz_sc05328.1.g00030.1.sm.mk, Zpz_sc00483.1.g00250.1.am.mk, Zpz_sc02671.1.g00050.1.am.mk, Zpz_sc01155.1.g00010.1.am.mk, Zpz_sc02290.1.g00020.1.sm.mkhc, Zpz_sc00821.1.g00090.1.am.mk, Zpz_sc00241.1.g00180.1.sm.mk, Zpz_sc03028.1.g00060.1.am.mk, Zpz_sc00023.1.g00140.1.am.mkhc, Zpz_sc00475.1.g00340.1.sm.mk, Zpz_sc00837.1.g00010.1.am.mk, Zpz_sc00065.1.g00220.1.am.mk, Zpz_sc00182.1.g00020.1.am.mk, Zpz_sc01460.1.g00070.1.am.mk, Zpz_sc02173.1.g00010.1.am.mk, Zpz_sc01029.1.g00100.1.am.mk, Zpz_sc02337.1.g00060.1.am.mk, Zpz_sc00014.1.g00300.1.am.mk, Zpz_sc00008.1.g00870.1.am.mk,
Zpz_sc00142.1.g00480.1.am.mk, Zpz_sc00166.1.g00120.1.am.mk, Zpz_sc06344.1.g00010.1.am.mk, Zpz_sc05459.1.g00010.1.am.mk, Zpz_sc00821.1.g00020.1.am.mk, Zpz_sc01523.1.g00010.1.am.mk, Zpz_sc02060.1.g00140.1.am.mk, Zpz_sc03206.1.g00010.1.am.mkhc, Zpz_sc02817.1.g00040.1.am.mkhc, Zpz_sc00183.1.g00270.1.am.mkhc, Zpz_sc00665.1.g00040.1.am.mk, Zpz_sc00290.1.g00170.1.sm.mkhc, Zpz_sc00621.1.g00140.1.sm.mk, Zpz_sc03940.1.g00020.1.sm.mk, Zpz_sc05302.1.g00010.1.sm.mk, Zpz_sc00955.1.g00200.1.am.mk, Zpz_sc00063.1.g00020.1.am.mk, Zpz_sc01524.1.g00130.1.es.mkhc, Zpz_sc00341.1.g00310.1.am.mk, Zpz_sc02524.1.g00060.1.sm.mkhc, Zpz_sc01175.1.g00040.1.sm.mk, Zpz_sc00395.1.g00090.1.am.mk, Zpz_sc01019.1.g00090.1.am.mkhc, Zpz_sc02239.1.g00090.1.am.mk, Zpz_sc00903.1.g00050.1.am.mk,
Zpz_sc01187.1.g00050.1.am.mk, Zpz_sc01310.1.g00070.1.am.mk, Zpz_sc00377.1.g00110.1.sm.mkhc, Zpz_sc00551.1.g00160.1.am.mk, Zpz_sc00181.1.g00570.1.am.mk, Zpz_sc01047.1.g00040.1.am.mkhc, Zpz_sc00657.1.g00390.1.am.mk, Zpz_sc00323.1.g00110.1.sm.mkhc, Zpz_sc01060.1.g00100.1.am.mk, Zpz_sc01069.1.g00030.1.am.mk, Zpz_sc01862.1.g00140.1.am.mk, Zpz_sc05210.1.g00010.1.am.mk, Zpz_sc01031.1.g00080.1.am.mk, Zpz_sc00075.1.g00140.1.am.mk, Zpz_sc00229.1.g00180.1.am.mk, Zpz_sc00576.1.g00030.1.sm.mkhc, Zpz_sc01190.1.g00020.1.sm.mkhc, Zpz_sc00908.1.g00080.1.am.mk, Zpz_sc01289.1.g00180.1.sm.mk, Zpz_sc01680.1.g00120.1.am.mk, Zpz_sc00168.1.g00390.1.sm.mkhc, Zpz_sc01631.1.g00040.1.am.mk, Zpz_sc02115.1.g00060.1.sm.mk, Zpz_sc00569.1.g00090.1.am.mk, Zpz_sc01622.1.g00010.1.am.mk,
Zpz_sc00235.1.g00170.1.am.mk, Zpz_sc01829.1.g00150.1.am.mk, Zpz_sc00419.1.g00200.1.am.mk, Zpz_sc00379.1.g00320.1.am.mk, Zpz_sc00701.1.g00080.1.sm.mk, Zpz_sc00588.1.g00310.1.am.mk, Zpz_sc00900.1.g00070.1.am.mk, Zpz_sc01619.1.g00110.1.sm.mkhc, Zpz_sc04079.1.g00020.1.am.mk, Zpz_sc02470.1.g00090.1.sm.mk, Zpz_sc01216.1.g00180.1.sm.mkhc, Zpz_sc05138.1.g00020.1.am.mk, Zpz_sc00088.1.g00370.1.am.mk, Zpz_sc00891.1.g00160.1.sm.mkhc, Zpz_sc03063.1.g00040.1.am.mk, Zpz_sc01933.1.g00010.1.am.mk, Zpz_sc01220.1.g00160.1.am.mk, Zpz_sc00169.1.g00440.1.am.mk, Zpz_sc02785.1.g00010.1.am.mk, Zpz_sc00072.1.g00310.1.am.mk, Zpz_sc00767.1.g00050.1.sm.mkhc, Zpz_sc00379.1.g00080.1.sm.mkhc, Zpz_sc00523.1.g00180.1.sm.mk, Zpz_sc01220.1.g00120.1.am.mk, Zpz_sc00129.1.g00260.1.am.mk,
Zpz_sc00970.1.g00160.1.am.mkhc, Zpz_sc00459.1.g00090.1.sm.mkhc, Zpz_sc00022.1.g00490.1.am.mk, Zpz_sc02915.1.g00030.1.sm.mk, Zpz_sc03908.1.g00010.1.sm.mkhc, Zpz_sc00289.1.g00330.1.sm.mk, Zpz_sc01933.1.g00080.1.sm.mk, Zpz_sc01070.1.g00030.1.sm.mk, Zpz_sc00177.1.g00230.1.sm.mk, Zpz_sc00032.1.g00020.1.am.mk, Zpz_sc00321.1.g00070.1.sm.mk, Zpz_sc00194.1.g00220.1.am.mk, Zpz_sc01022.1.g00180.1.am.mk, Zpz_sc00157.1.g00200.1.sm.mk, Zpz_sc03677.1.g00010.1.am.mk, Zpz_sc01509.1.g00020.1.es.mkhc, Zpz_sc00274.1.g00330.1.sm.mk, Zpz_sc00783.1.g00190.1.am.mkhc, Zpz_sc02999.1.g00030.1.am.mk, Zpz_sc00220.1.g00300.1.am.mk, Zpz_sc01877.1.g00080.1.am.mk, Zpz_sc00918.1.g00120.1.sm.mkhc, Zpz_sc00986.1.g00180.1.sm.mkhc, Zpz_sc00760.1.g00120.1.am.mk, Zpz_sc00235.1.g00030.1.am.mk,
Zpz_sc00186.1.g00220.1.am.mk, Zpz_sc01136.1.g00060.1.am.mk, Zpz_sc00203.1.g00040.1.am.mk, Zpz_sc02234.1.g00010.1.sm.mk, Zpz_sc00005.1.g00100.1.am.mkhc, Zpz_sc01230.1.g00230.1.am.mk, Zpz_sc02132.1.g00060.1.sm.mkhc, Zpz_sc00882.1.g00050.1.am.mk, Zpz_sc00217.1.g00280.1.am.mk, Zpz_sc00041.1.g00310.1.am.mk, Zpz_sc00074.1.g00430.1.sm.mk, Zpz_sc00372.1.g00300.1.am.mk, Zpz_sc00031.1.g00070.1.sm.mk, Zpz_sc00426.1.g00310.1.am.mk, Zpz_sc00020.1.g00510.1.am.mk, Zpz_sc00318.1.g00330.1.am.mkhc, Zpz_sc01163.1.g00170.1.sm.mkhc, Zpz_sc05987.1.g00010.1.am.mk, Zpz_sc01449.1.g00050.1.sm.mk, Zpz_sc00776.1.g00060.1.am.mk, Zpz_sc00013.1.g00570.1.am.mk, Zpz_sc00979.1.g00030.1.am.mk, Zpz_sc00512.1.g00080.1.am.mk, Zpz_sc01978.1.g00010.1.am.mk, Zpz_sc00031.1.g00890.1.am.mk,
Zpz_sc00560.1.g00050.1.sm.mkhc, Zpz_sc04569.1.g00040.1.sm.mk, Zpz_sc02598.1.g00070.1.am.mk, Zpz_sc05278.1.g00020.1.am.mk, Zpz_sc00073.1.g00290.1.am.mkhc, Zpz_sc00095.1.g00120.1.am.mk, Zpz_sc00263.1.g00080.1.es.mkhc, Zpz_sc00370.1.g00030.1.sm.mk, Zpz_sc00442.1.g00080.1.sm.mk, Zpz_sc00527.1.g00270.1.sm.mk, Zpz_sc00255.1.g00140.1.am.mk, Zpz_sc00034.1.g00070.1.am.mk, Zpz_sc00382.1.g00330.1.sm.mk, Zpz_sc00162.1.g00170.1.am.mk, Zpz_sc03328.1.g00050.1.sm.mk, Zpz_sc00029.1.g00410.1.sm.mkhc, Zpz_sc00005.1.g00340.1.sm.mk, Zpz_sc01483.1.g00090.1.am.mk, Zpz_sc00465.1.g00280.1.am.mk, Zpz_sc04828.1.g00020.1.am.mk, Zpz_sc05145.1.g00020.1.am.mk, Zpz_sc05111.1.g00010.1.am.mk, Zpz_sc03667.1.g00010.1.am.mk, Zpz_sc01553.1.g00140.1.sm.mkhc, Zpz_sc02921.1.g00020.1.am.mk,
Zpz_sc02225.1.g00010.1.am.mk, Zpz_sc02413.1.g00090.1.sm.mk, Zpz_sc00648.1.g00040.1.am.mk, Zpz_sc00117.1.g00230.1.sm.mk, Zpz_sc00073.1.g00080.1.am.mk, Zpz_sc00210.1.g00050.1.am.mk, Zpz_sc01930.1.g00200.1.am.mk
